Organism: Nibribacter ruber. Proteins placed by automatic annotation (unreviewed entries).

Sub-pathway: UDP-alpha-D-glucuronate from UDP-alpha-D-glucose
Step 1 of 1: UDP-glucose 6-dehydrogenase (EC 1.1.1.22). Genes: GU926_17055 (A0A6P1P3R8)
  UDP-alpha-D-glucose + 2 NAD(+) + H2O = UDP-alpha-D-glucuronate + 2 NADH + 3 H(+) [RHEA:23596]

Pathway: UDP-alpha-D-glucuronate biosynthesis (nucleotide-sugar biosynthesis) in Nibribacter ruber.
